Organism: Saccharum spontaneum
Source: MapMan bin assignment (PLAZA 5.0)

Sensing and signalling (5):
Sspon.01G0049590-1P, Sspon.03G0040640-1T, Sspon.01G0008330-4D, Sspon.03G0040640-1C, Sspon.03G0040640-2D

Heat (17):
Sspon.01G0012530-1A Sspon.01G0012590-1A Sspon.01G0033290-1A Sspon.01G0033290-1P Sspon.01G0033290-2D Sspon.01G0033290-2P Sspon.04G0016830-1A Sspon.04G0016830-2C Sspon.04G0016830-3D Sspon.05G0007300-1A Sspon.05G0007300-2B Sspon.05G0007300-3C Sspon.05G0007300-4D Sspon.07G0004060-1A Sspon.07G0004060-1P Sspon.07G0004060-3C Sspon.07G0004060-4D

Cold (27):
Sspon.02G0030990-1A, Sspon.02G0030990-2C, Sspon.02G0030990-3D, Sspon.03G0027710-1B, Sspon.03G0027710-1P, Sspon.03G0027710-2C, Sspon.04G0016490-1A, Sspon.04G0016490-2B, Sspon.04G0016490-3C, Sspon.04G0016490-4D, Sspon.04G0028740-2C, Sspon.04G0028740-3D, Sspon.05G0002810-1A, Sspon.05G0002810-2B, Sspon.05G0002810-3D, Sspon.05G0003520-1A, Sspon.05G0003520-2C, Sspon.05G0023460-1B, Sspon.05G0023460-2C, Sspon.05G0023460-3D, Sspon.06G0032720-1C, Sspon.06G0032720-1P, Sspon.06G0032720-2D, Sspon.06G0032720-2P, Sspon.08G0018710-1B,
Sspon.08G0018710-1P, Sspon.08G0018710-3D

MapMan bin: External stimuli response > temperature
Identifier: 26.4
Parent bin: External stimuli response
Child terms with annotated genes: External stimuli response > temperature > sensing and signalling (5); External stimuli response > temperature > heat response (17); External stimuli response > temperature > cold response (27)
